Clusters of the STRING functional association network
Organism: Xenopus tropicalis

The CUT domain is a DNA-binding domain often found in combination with a downstream homeodomain., and Neuron fate determination: nes, satb1, foxg1, tbr1, cux1
Histone-arginine N-methyltransferase activity, and Dimethylargininase activity: prmt2, ddah2, PRMT8, prmt1, btg2, prmt7
Mixed, incl. Transcriptional regulator, SIX1, N-terminal SD domain, and Groucho/TLE N-terminal Q-rich domain: tle5, tle2, tbx18, hes6.2, lhx8, st6gal1-2, VSX2, ENSXETP00000032512, eya2, gsx1, En1, LOC100485335, EYA4, six3, six2, en2, pou4f1.2, SIX4, six1, six6, EYA1, tle4, tle1, dach2, atoh7, nkx1-1, EVX2
Mixed, incl. Transcriptional regulator, SIX1, N-terminal SD domain, and Negative regulation of signal transduction in absence of ligand: st6gal1-2, VSX2, ENSXETP00000032512, eya2, LOC100485335, EYA4, six3, six2, pou4f1.2, SIX4, six6, EYA1, dach2, atoh7
Transcriptional regulator, SIX1, N-terminal SD domain, and Putative DNA-binding domain superfamily: EYA4, six2, six6, EYA1, dach2
Mixed, incl. Iris morphogenesis, and Positive regulation of axon guidance: st6gal1-2, VSX2, ENSXETP00000032512, LOC100485335, six3, pou4f1.2, atoh7
Mixed, incl. Groucho/TLE N-terminal Q-rich domain, and Adenohypophysis development: tle5, tle2, tbx18, hes6.2, lhx8, gsx1, En1, en2, six1, tle4, tle1, nkx1-1, EVX2
Groucho/TLE N-terminal Q-rich domain, and Hairy Orange: tle5, tle2, hes6.2, En1, en2, tle4
Mixed, incl. Homeobox, and LIM-domain binding protein: lmo4.2, dlx6, msx1, SHOX, ADAMTS9, LHX2, otx2, lypla1-2, irx5, K9J7P7_XENTR, dlx2, otp, ssbp4, nr4a2, LMX1A, shox2, rgs9bp, PAX1, lmx1b.2, prrx1, ldb1, irx1, irx2, onecut1.2, crx, dlx5, TBX15, rax, lhx9, ldb2, rorb, ssbp2, hhex, ISL1, TBX22, glis1, isl2, znf710, nhlh1, meox2, LHX6, pax9, rax2, lmo4.1, gabra3, ENSXETP00000052435, ZNF521
Mixed, incl. OAR motif, and LIM domain: lmo4.2, dlx6, SHOX, LHX2, otx2, lypla1-2, irx5, dlx2, otp, ssbp4, nr4a2, LMX1A, shox2, lmx1b.2, prrx1, ldb1, irx1, irx2, onecut1.2, crx, dlx5, TBX15, rax, lhx9, ldb2, rorb, ssbp2, hhex, ISL1, glis1, isl2, znf710, nhlh1, LHX6, rax2, lmo4.1, gabra3, ENSXETP00000052435, ZNF521
Mixed, incl. Motif in Iroquois-class homeodomain proteins (only). Unknown function., and LIM domain: lmo4.2, dlx6, SHOX, LHX2, lypla1-2, irx5, dlx2, otp, ssbp4, nr4a2, LMX1A, shox2, lmx1b.2, ldb1, irx1, irx2, onecut1.2, dlx5, TBX15, lhx9, ldb2, ssbp2, ISL1, isl2, nhlh1, LHX6, lmo4.1, gabra3, ENSXETP00000052435, ZNF521
Mixed, incl. Spinal cord motor neuron differentiation, and LIM-domain binding protein: lmo4.2, LHX2, ssbp4, nr4a2, LMX1A, lmx1b.2, ldb1, lhx9, ldb2, ssbp2, ISL1, isl2, lmo4.1, gabra3, ENSXETP00000052435, ZNF521
Mixed, incl. LIM-domain binding protein, and Visceral motor neuron differentiation: LHX2, ssbp4, LMX1A, ldb1, lhx9, ldb2, ssbp2, ISL1, isl2, gabra3, ENSXETP00000052435
Visceral motor neuron differentiation, and Medial motor column neuron differentiation: ssbp4, ldb2, ISL1, isl2, gabra3, ENSXETP00000052435
Motif in Iroquois-class homeodomain proteins (only). Unknown function., and Homeobox protein distal-less-like N terminal: dlx6, lypla1-2, irx5, dlx2, irx1, dlx5, LHX6
Mixed, incl. Transcription factor Otx, and Negative regulation of cell fate commitment: otx2, prrx1, hhex, glis1, znf710
Regulation of odontogenesis, and Sclerotome development: msx1, K9J7P7_XENTR, PAX1, meox2, pax9
Mixed, incl. HEAT-like repeat, and RNA-binding, Nab2-type zinc finger: dazap1, ENSXETP00000007837, msi1, ZC3H14, TNPO1
Mixed, incl. Erythroblast transformation specific domain, and Runt domain: etv2, stac, irf1, RUNX3, gata1, prdm1, runx1, eomes, lmo2, batf, pax5, runx2, GATA2, Irf10, ENSXETP00000022758, CXCR6, sox6, tal1, ets2, bcl11a, lyl1, RECK, klf11, IRF8, spi1, ets1, fli1, gata3, zfpm1, bcl11b, tbx21, cbfb
Mixed, incl. Runt domain, and Embryonic hemopoiesis: etv2, stac, RUNX3, gata1, runx1, eomes, lmo2, batf, pax5, runx2, GATA2, CXCR6, sox6, tal1, ets2, bcl11a, lyl1, klf11, ets1, fli1, gata3, zfpm1, bcl11b, tbx21, cbfb
Mixed, incl. Embryonic hemopoiesis, and T-helper cell lineage commitment: gata1, eomes, lmo2, batf, GATA2, CXCR6, sox6, tal1, bcl11a, lyl1, klf11, gata3, zfpm1, bcl11b, tbx21
Primitive erythrocyte differentiation, and Positive regulation of erythrocyte differentiation: gata1, lmo2, GATA2, tal1, zfpm1
Mixed, incl. T-helper 2 cell differentiation, and Endodermal cell fate specification: eomes, batf, CXCR6, gata3, bcl11b, tbx21
Mixed, incl. Runt domain, and Transforming protein C-ets: etv2, RUNX3, pax5, runx2, ets2, ets1
Interferon regulatory factor, and Interferon-regulatory factor 3: irf1, Irf10, ENSXETP00000022758, IRF8, spi1
Mixed, incl. Ventricular cardiac muscle cell differentiation, and Basic domain in HLH proteins of MYOD family: gpr107-2, zfpm2, gata4, tbx20, nkx3-2, nkx3-3, ELK4, mctp2, foxf2, prom2, mef2d, gata5, LOC100488690, srf, tbx5, tbx3, mef2a, myog, PAX7, mef2c, cuzd1.2, nkx2-5, hand2, myf5, myf6, foxf1, myocd, nkx2-6, gata6, tbx2
Mixed, incl. Basic domain in HLH proteins of MYOD family, and MADS: gpr107-2, zfpm2, gata4, tbx20, nkx3-2, nkx3-3, ELK4, foxf2, mef2d, gata5, srf, mef2a, myog, PAX7, mef2c, cuzd1.2, nkx2-5, hand2, myf5, myf6, foxf1, myocd, gata6
Mixed, incl. GATA-type transcription activator, N-terminal , and Cardiac right ventricle morphogenesis: zfpm2, gata4, tbx20, nkx3-2, nkx3-3, ELK4, foxf2, gata5, srf, nkx2-5, hand2, foxf1, myocd, gata6
Right ventricular cardiac muscle tissue morphogenesis, and GATA-type transcription activator, N-terminal: zfpm2, gata4, tbx20, nkx2-5, hand2, gata6
Basic domain in HLH proteins of MYOD family: mef2d, myog, cuzd1.2, myf5, myf6
Programmed cell death protein 2, C-terminal putative domain , and Negative regulation of vitamin metabolic process: prmt3, PDCD2, fam120b, pdcd2l, znf277
T-box superfamily, and Prominin: mctp2, prom2, LOC100488690, tbx5, tbx3, nkx2-6, tbx2
Mixed, incl. Regulation of cerebellar granule cell precursor proliferation, and Ectoderm development: lhx1, gfi1b, zic2, foxd1, pou4f2, gfi1
Mixed, incl. Found in Pit-Oct-Unc transcription factors, and High mobility group box domain: sox11, GDF9, sox7, sox4, sox5, figla, foxl2, pou5f3.1, POU4F1, NR0B1, sall2, ENSXETP00000011970, gmpr2-2, sox14, AMH, pou2f3, pou6f2, ENSXETP00000014423, sox3, atn1, sall4, POU2F2, SOX8, nr5a1, KLF5, nr5a2, bmp15, LOC100135389, wt1, nr0b2, sox2, pou2f1, fgf4, lhcgr, dcaf11, foxd4l1.1, pou3f1, SALL3, ndrg1, cdx4, ndrg2, inha, pou6f1, gbx2.1, DMRT1
Mixed, incl. Found in Pit-Oct-Unc transcription factors, and Transcription factor SOX: sox7, sox4, pou5f3.1, sall2, gmpr2-2, sox14, pou2f3, ENSXETP00000014423, atn1, sall4, POU2F2, KLF5, sox2, pou2f1, fgf4, dcaf11, pou3f1, SALL3, ndrg1, cdx4, ndrg2
Mixed, incl. Found in Pit-Oct-Unc transcription factors, and Transcription factor SOX: sox7, sox4, pou5f3.1, gmpr2-2, sox14, pou2f3, ENSXETP00000014423, sall4, POU2F2, KLF5, sox2, pou2f1, fgf4, dcaf11, cdx4
Mixed, incl. Transcription factor SOX, and Cranial suture morphogenesis: sox7, sox4, pou5f3.1, sox14, ENSXETP00000014423, sall4, KLF5, sox2, fgf4, cdx4
Mixed, incl. Cranial suture morphogenesis, and Caudal homeobox: pou5f3.1, sall4, sox2, fgf4, cdx4
Found in Pit-Oct-Unc transcription factors, and Germinal center B cell differentiation: gmpr2-2, pou2f3, POU2F2, pou2f1, dcaf11
Mixed, incl. Ndr family, and Atrophin-1 family: sall2, atn1, pou3f1, SALL3, ndrg1, ndrg2
